CDP-diacylglycerol biosynthesis in Plasmodium chabaudi chabaudi

Class: Phospholipid metabolism. Proteins placed by automatic annotation (unreviewed entries).

Sub-pathway: CDP-diacylglycerol from sn-glycerol 3-phosphate
Step 3 of 3: phosphatidate cytidylyltransferase (EC 2.7.7.41). Genes: PCHAS_1033400 (A0A4V0K2I7)
  a 1,2-diacyl-sn-glycero-3-phosphate + CTP + H(+) = a CDP-1,2-diacyl-sn-glycerol + diphosphate [RHEA:16229]
